Tyrosine, Tryptophan, and Phenylalanine Metabolism in Arcanobacterium phocae DSM 10002
Subsystem of EMBL GEMs Arcanobacterium phocae DSM 10002, a genome-scale metabolic model of Arcanobacterium phocae DSM 10002. It holds 9 reactions and 8 genes.
The model file names no subsystems; reactions are grouped by the subsystem or pathway that their identifiers have in BiGG, VMH, KEGG or MetaCyc, so a group may be only a fragment of its pathway.

1. 3-deoxy-D-arabino-heptulosonate 7-phosphate synthetase (DDPA), EC 2.5.1.54
   D-Erythrose 4-phosphate + H2O + Phosphoenolpyruvate -> 2-Dehydro-3-deoxy-D-arabino-heptonate 7-phosphate + Phosphate  (cytosol)
   Genes: BLT51_RS07455 [WP_091281743_1]

2. 3-dehydroquinate synthase (DHQS), EC 4.2.3.4
   2-Dehydro-3-deoxy-D-arabino-heptonate 7-phosphate -> 3-Dehydroquinate + Phosphate  (cytosol)
   Genes: aroB [WP_091281513_1]

3. 3-dehydroquinate dehydratase, irreversible (DHQTi), EC 4.2.1.10
   3-Dehydroquinate -> 3-Dehydroshikimate + H2O  (cytosol)
   Genes: WP_091279047.1

4. Shikimate dehydrogenase (SHK3Dr), EC 1.1.1.282
   3-Dehydroshikimate + H+ + NADPH <-> NADP+ + Shikimate  (cytosol)
   Genes: WP_091281324.1

5. Shikimate kinase (SHKK), EC 2.7.1.71
   ATP + Shikimate -> ADP + H+ + Shikimate 5-phosphate  (cytosol)

6. 3-phosphoshikimate 1-carboxyvinyltransferase (PSCVT), EC 2.5.1.19
   Phosphoenolpyruvate + Shikimate 5-phosphate <-> 5-O-(1-Carboxyvinyl)-3-phosphoshikimate + Phosphate  (cytosol)
   Genes: aroA [WP_091278656_1]

7. Chorismate synthase (CHORS), EC 4.2.3.5
   5-O-(1-Carboxyvinyl)-3-phosphoshikimate -> Chorismate + Phosphate  (cytosol)
   Genes: aroC [WP_091282680_1]

8. Phenylalanine transaminase (PHETA1), EC 2.6.1.9
   2-Oxoglutarate + L-Phenylalanine <-> L-Glutamate + Phenylpyruvate  (cytosol)
   Genes: WP_091279438.1 or BLT51_RS04125 [WP_091280229_1]

9. Tyrosine transaminase (TYRTA), EC 2.6.1.1, 2.6.1.5, 2.6.1.57
   2-Oxoglutarate + L-Tyrosine <-> 3-(4-Hydroxyphenyl)pyruvate + L-Glutamate  (cytosol)
   Genes: BLT51_RS04125 [WP_091280229_1]

Genes: aroC, BLT51_RS07455, aroB, WP_091279047.1, WP_091279438.1, BLT51_RS04125, aroA, WP_091281324.1